Organism: Granulicella sibirica. Proteins placed by automatic annotation (unreviewed entries).

Sub-pathway: protoheme from protoporphyrin-IX
Step 1 of 1: protoporphyrin ferrochelatase (EC 4.98.1.1); coproporphyrin ferrochelatase (EC 4.99.1.9). Genes: hemH (GRAN_4680, A0A4V1L535)
  heme b + 2 H(+) = protoporphyrin IX + Fe(2+) [RHEA:22584]
  Fe-coproporphyrin III + 2 H(+) = coproporphyrin III + Fe(2+) [RHEA:49572]

Not placed at a step:
Member: coproporphyrinogen III oxidase (coproporphyrin-forming) (EC 1.3.3.15). Genes: GRAN_4681 (A0A4Q0STR0)
  coproporphyrinogen III + 3 O2 = coproporphyrin III + 3 H2O2 [RHEA:43436]

Pathway: protoheme biosynthesis (porphyrin-containing compound metabolism) in Granulicella sibirica.
